Gut microbiome atlas model msp_0034: Drug metabolism - other enzymes
Organism: [Faecalibacterium] sp. CAG:74 (metagenomic species pangenome msp_0034)
15 reactions.
The model file names no subsystems; reactions are grouped by the subsystem or pathway that their identifiers have in BiGG, VMH, KEGG or MetaCyc, so a group may be only a fragment of its pathway.

1. 5'-deoxy-5-fluorocytidine aminohydrolase (rxn11749), EC 3.5.4.5
   NH3 + Doxifluridine => H2O + H+ + 5'-Deoxy-5-fluorocytidine  (cytosol)

2. 5'-deoxy-5-fluorouridine:phosphate deoxy-alpha-D-ribosyltransferase (rxn11750), EC 2.4.2.4
   Phosphate + H+ + Doxifluridine <=> 5-FU + 5-Deoxyribose-1-phosphate  (cytosol)

3. 5-fluorouridine:phosphate alpha-D-ribosyltransferase (rxn11757), EC 2.4.2.3
   Ribose 1-phosphate + 5-FU <=> Phosphate + H+ + 5-Fluorouridine  (cytosol)

4. ATP:5-fluorouridine 5'-phosphotransferase (rxn11760), EC 2.7.1.48
   ATP + 5-Fluorouridine <=> ADP + 5-Fluorouridine monophosphate  (cytosol)

5. 5-fluorodeoxyuridine:phosphate deoxy-alpha-D-ribosyltransferase (rxn11758), EC 2.4.2.4
   deoxyribose-1-phosphate + 5-FU <=> Phosphate + H+ + Floxuridine  (cytosol)

6. ATP:5-fluorodeoxyuridine 5'-phosphotransferase (rxn11761), EC 2.7.1.21
   ATP + Floxuridine => ADP + 5-Fluorodeoxyuridine monophosphate  (cytosol)

7. 5-fluorouridine monophosphate:diphosphate (rxn11759), EC 2.4.2.10
   PRPP + 5-FU => PPi + 5-Fluorouridine monophosphate  (cytosol)

8. 5,6-dihydro-5-fluorouracil amidohydrolase (rxn11755), EC 3.5.2.2
   H2O + 5-Fluorodihydrouracil => H+ + 2-Fluoro-3-ureidopropionic acid  (cytosol)

9. alpha-fluoro-beta-ureidopropionic acid amidohydrolase (rxn11756), EC 3.5.1.6
   H2O + 2 H+ + 2-Fluoro-3-ureidopropionic acid => CO2 + NH3 + alpha-Fluoro-beta-alanine  (cytosol)

10. 6-thioinosine 5'-monophosphate:diphosphate (rxn11765), EC 2.4.2.8
   PRPP + Mercaptopurine <=> PPi + 6-Thioinosine 5'-monophosphate  (cytosol)

11. 6-thioinosine 5'-monophosphate:NAD+ oxidoreductase (rxn11768), EC 1.1.1.205
   H2O + NAD + 6-Thioinosine 5'-monophosphate <=> NADH + H+ + 6-Thioxanthine 5'-monophosphate  (cytosol)

12. 6-methylthiopurine 5'-monophosphate ribonucleotide:diphosphate (rxn11766), EC 2.4.2.8
   PRPP + 6-Methylmercaptopurine => PPi + 6-Methylthioinosine-5'-monophosphate  (cytosol)

13. 6-thioguanosine monophosphate:diphosphate (rxn11773), EC 2.4.2.8
   PRPP + Thioguanine <=> PPi + 6-Thioguanosine monophosphate  (cytosol)

14. 6-thioxanthine 5'-monophosphate:L-glutamine amido-ligase (rxn11772), EC 6.3.5.2
   PPi + AMP + L-Glutamate + H+ + 6-Thioguanosine monophosphate => H2O + ATP + L-Glutamine + 6-Thioxanthine 5'-monophosphate  (cytosol)

15. SN38 glucuronide glucuronosohydrolase (rxn11788), EC 3.2.1.31
   H2O + SN-38G => Glucuronate + SN-38  (cytosol)